Protein biosynthesis > organelle machinery > mitochondrial ribosome > small ribosomal subunit proteome > component mtRPS18
Tarenaya hassleriana, MapMan bin assignment (PLAZA 5.0)

Identifier: 17.7.1.2.16
Parent bin: Protein biosynthesis > organelle machinery > mitochondrial ribosome > small ribosomal subunit proteome

Genes assigned to this bin (1):
- THA.LOC104826287
